Organism: Erythranthe guttata. PlantSEED functional roles with their genes and reactions; genes were assigned by protein similarity to curated Arabidopsis enzymes.

Ribulose bisphosphate carboxylase large chain (EC 4.1.1.39)
  genes: Migut.F01575.1, Migut.D01358.1, Migut.D01359.1
  O2 + D-Ribulose 1,5-bisphosphate => 2 H+ + 3-Phosphoglycerate + 2-Phosphoglycolate
  H2O + CO2 + D-Ribulose 1,5-bisphosphate <=> 2 H+ + 2 3-Phosphoglycerate
Ribulose bisphosphate carboxylase small chain (EC 4.1.1.39)
  genes: Migut.J01492.1, Migut.D01473.1, Migut.H00214.1, Migut.D01471.1, Migut.I00348.1
  O2 + D-Ribulose 1,5-bisphosphate => 2 H+ + 3-Phosphoglycerate + 2-Phosphoglycolate
  H2O + CO2 + D-Ribulose 1,5-bisphosphate <=> 2 H+ + 2 3-Phosphoglycerate
D-glycerate 3-kinase (EC 2.7.1.31), plant type
  genes: Migut.I00837.1
  ATP + Glycerate <=> ADP + H+ + 3-Phosphoglycerate
Glutamate-glyoxylate aminotransferase (EC 2.6.1.4)
  genes: Migut.L01482.1
  2-Oxoglutarate + Glycine <=> L-Glutamate + Glyoxalate
L-alanine:glyoxylate aminotransferase (EC 2.6.1.44)
  genes: Migut.L01482.1, Migut.J00072.1, Migut.D00838.1, Migut.L00087.1, Migut.N02365.1
  2-Oxoglutarate + Glycine <=> L-Glutamate + Glyoxalate
  L-Alanine + Glyoxalate <=> Pyruvate + Glycine
Glycolate oxidase (EC 1.1.3.15)
  genes: Migut.I01107.1, Migut.M00661.1, Migut.M00899.1, Migut.M00662.1
  O2 + Glycolate => H2O2 + Glyoxalate
Serine--glyoxylate aminotransferase (EC 2.6.1.45)
  genes: Migut.N02365.1
  Glyoxalate + L-Serine <=> Glycine + Hydroxypyruvate
NADH-dependent hydroxypyruvate reductase (EC 1.1.1.29)
  genes: Migut.N01323.1
  NAD + Glycerate <=> NADH + H+ + Hydroxypyruvate
5,10-methenyltetrahydrofolate to 5-formyltetrahydrofolate hydrolase
  genes: Migut.N02834.1, Migut.H00289.1, Migut.N01048.1, Migut.B00818.1, Migut.O00441.1, Migut.G00772.1, Migut.N00420.1, Migut.A00148.1
  H2O + 5-10-Methenyltetrahydrofolate <=> H+ + 5-Formyltetrahydrofolate
Phosphoglycolate phosphatase (EC 3.1.3.18)
  genes: Migut.O00740.1, Migut.F01845.1
  H2O + 2-Phosphoglycolate => Phosphate + Glycolate
Serine hydroxymethyltransferase (EC 2.1.2.1)
  genes: Migut.N02834.1, Migut.H00289.1, Migut.N01048.1, Migut.B00818.1, Migut.O00441.1, Migut.G00772.1, Migut.N00420.1, Migut.A00148.1
  H2O + Glycine + 5-10-Methylenetetrahydrofolate <=> L-Serine + Tetrahydrofolate
Aminomethyltransferase (glycine cleavage system T protein) (EC 2.1.2.10)
  genes: Migut.M01336.1
  NAD + Glycine + Tetrahydrofolate <=> NADH + CO2 + NH3 + 5-10-Methylenetetrahydrofolate
Dihydrolipoamide dehydrogenase of glycine cleavage system, L protein (EC 1.8.1.4)
  genes: Migut.G00020.1, Migut.N00020.1, Migut.G00021.1
  NAD + Glycine + Tetrahydrofolate <=> NADH + CO2 + NH3 + 5-10-Methylenetetrahydrofolate
Glycine cleavage system H protein
  genes: Migut.O00124.1, Migut.M01984.1
  NAD + Glycine + Tetrahydrofolate <=> NADH + CO2 + NH3 + 5-10-Methylenetetrahydrofolate
Glycine dehydrogenase [decarboxylating] (glycine cleavage system P protein) (EC 1.4.4.2)
  genes: Migut.A00136.1, Migut.E01566.1
  NAD + Glycine + Tetrahydrofolate <=> NADH + CO2 + NH3 + 5-10-Methylenetetrahydrofolate

PlantSEED subsystem: Photorespiration (oxidative C2 cycle).
Class: Central Carbon
MetaCyc pathways covered: photorespiration